Rhodotorula sp. strain JG-1b (RamanLab/Metabolic-Modelling-of-the-ISS-Microbiome): Sphingolipid metabolism
Organism: Rhodotorula sp.
55 reactions and 13 genes.
The model file names no subsystems; reactions are grouped by the subsystem or pathway that their identifiers have in BiGG, VMH, KEGG or MetaCyc, so a group may be only a fragment of its pathway.

- H2O + Sphinganine 1-phosphate → Phosphate + Sphinganine in the r0. sphingoid base phosphate phosphatase sphinganine 1 phosphatase endoplasmic reticulum (EC 3.1.3.-, 3.1.3.4), encoded by RHOSPDRAFT_36041.
- Hexacosanoyl-CoA + Sphinganine → Ceramide-1 Sphinganine:n-C26:0) + CoA + H+ in the r0. Ceramide 1 synthase 26C endoplasmic reticular, encoded by RHOSPDRAFT_20762.
- Sphinganine + tetracosanoyl-CoA (n-C24:0CoA) → Ceramide-1 Sphinganine:n-C24:0) + CoA + H+ in the r0. Ceramide 1 synthase 24C endoplasmic reticular, encoded by RHOSPDRAFT_20762.
- H2O + Phytosphingosine 1-phosphate → Phosphate + Phytosphingosine in the r0. sphingoid base phosphate phosphatase phytosphingosine 1 phosphate endoplasmic reticulum, encoded by RHOSPDRAFT_36041.
- Phytosphingosine + tetracosanoyl-CoA (n-C24:0CoA) → Ceramide-2 Phytosphingosine:n-C24:0) + CoA + H+ in the r0. Ceramide 2 synthase 24C endoplasmic reticular, encoded by RHOSPDRAFT_20762.
- Hexacosanoyl-CoA + Phytosphingosine → Ceramide-2 Phytosphingosine:n-C26:0) + CoA + H+ in the r0. Ceramide 2 synthase 26C endoplasmic reticular, encoded by RHOSPDRAFT_20762.
- H+ + Palmitoyl-CoA + L-Serine → 3-Dehydrosphinganine + CO2 + CoA in the cytosol. serine C palmitoyltransferase (EC 2.3.1.50), encoded by RHOSPDRAFT_2937 and RHOSPDRAFT_28096.
- 3-Dehydrosphinganine + H+ + NADPH → NADP + Sphinganine in the cytosol. 3 Dehydrosphinganine reductase (EC 1.1.1.102), encoded by RHOSPDRAFT_21998.
- ATP + Sphinganine → ADP + H+ + Sphinganine 1-phosphate in the cytosol. sphingolipid long chain base kinase sphinganine (EC 2.7.1.91), encoded by RHOSPDRAFT_22074.
- Sphinganine 1-phosphate → Phosphoethanolamine + Hexadecanal in the cytosol. sphinganine phosphate lyase (EC 4.1.2.27), encoded by RHOSPDRAFT_33957.
- Sphinganine + tetracosanoyl-CoA (n-C24:0CoA) → Ceramide-1 Sphinganine:n-C24:0) + CoA + H+ in the cytosol. Ceramide-1 synthase (24C), encoded by RHOSPDRAFT_20762.
- Ceramide-1 Sphinganine:n-C24:0) + 0.01 phosphatidyl 1D myo inositol yeast specific → 0.01 1,2-Diacylglycerol, yeast-specific + 0.01 Inositol phosphorylceramide, ceramide-1 (24C), yeast-specific in the cytosol. Inositol phosphorylceramide synthase ceramide 1 24C yeast specific, encoded by RHOSPDRAFT_16857.
- H2O + 0.01 Inositol phosphorylceramide, ceramide-1 (24C), yeast-specific → Ceramide-1 Sphinganine:n-C24:0) + H+ + Inositol 1-phosphate in the cytosol. inositol phosphorylceramide, ceramide-1 (24C) phospholipase C, encoded by RHOSPDRAFT_36958.
- GDP-mannose + 0.01 Inositol phosphorylceramide, ceramide-1 (24C), yeast-specific → GDP + H+ + 0.01 mannose-inositol phosphorylceramide, ceramide-1 (24C), yeast-specific in the cytosol. mannose-inositiol phophorylceramide synthase (ceramide-1, 24C), yeast-specific, encoded by RHOSPDRAFT_3011.
- H2O + 0.01 mannose-inositol phosphorylceramide, ceramide-1 (24C), yeast-specific → Ceramide-1 Sphinganine:n-C24:0) + H+ + mannose-1D-myo-Inositol 1-phosphate in the cytosol. Mannose-inositol phosphorylceramide, ceramide-1 (24C) phospholipase C, encoded by RHOSPDRAFT_36958.
- 0.01 mannose-inositol phosphorylceramide, ceramide-1 (24C), yeast-specific + 0.01 phosphatidyl 1D myo inositol yeast specific → 0.01 1,2-Diacylglycerol, yeast-specific + 0.01 mannose-(inositol-P)2-ceramide, ceramide-1 (24C), yeast-specific in the cytosol. mannose inositol P 2 ceramide synthase ceramide 1 24C yeast specific, encoded by RHOSPDRAFT_36113.
- H2O + 0.01 mannose-(inositol-P)2-ceramide, ceramide-1 (24C), yeast-specific → Ceramide-1 Sphinganine:n-C24:0) + H+ + Mannose-(inositol-P)2 in the cytosol. Mannose-(inositol-P)2-ceramide, ceramide-1 (24C) phospholipase C, encoded by RHOSPDRAFT_36958.
- H+ + NADPH + O2 + Sphinganine → H2O + NADP + Phytosphingosine in the cytosol. Phytosphingosine synthesis (EC 1.14.-.-, 1.14.13.169), encoded by RHOSPDRAFT_31880.
- Hexacosanoyl-CoA + Phytosphingosine → Ceramide-2 Phytosphingosine:n-C26:0) + CoA + H+ in the cytosol. Ceramide-2 synthase (26C), encoded by RHOSPDRAFT_20762.
- Ceramide-2 Phytosphingosine:n-C26:0) + 0.01 phosphatidyl 1D myo inositol yeast specific → 0.01 1,2-Diacylglycerol, yeast-specific + 0.01 Inositol phosphorylceramide, ceramide-2 (26C), yeast-specific in the cytosol. Inositol phosphoryceramide synthase ceramide 2 26C yeast specific, encoded by RHOSPDRAFT_16857.
- GDP-mannose + 0.01 Inositol phosphorylceramide, ceramide-2 (26C), yeast-specific → GDP + H+ + 0.01 mannose-inositol phosphorylceramide, ceramide-2 (26C), yeast-specific in the cytosol. mannose-inositol phosphorylceramide synthase (ceramide-2, 26C), yeast-specific, encoded by RHOSPDRAFT_3011.
- H2O + 0.01 mannose-inositol phosphorylceramide, ceramide-2 (26C), yeast-specific → Ceramide-2 Phytosphingosine:n-C26:0) + H+ + mannose-1D-myo-Inositol 1-phosphate in the cytosol. Mannose-inositol phosphorylceramide, ceramide-2 (26C) phospholipase C, encoded by RHOSPDRAFT_36958.
- Ceramide-2 Phytosphingosine:n-C26:0) + H+ + NADPH + O2 → Ceramide-3 Phytosphingosine:n-C26:0OH) + H2O + NADP in the cytosol. Ceramide-3 synthase (26C), encoded by RHOSPDRAFT_23370.
- Ceramide-3 Phytosphingosine:n-C26:0OH) + 0.01 phosphatidyl 1D myo inositol yeast specific → 0.01 1,2-Diacylglycerol, yeast-specific + 0.01 Inositol phosphorylceramide, ceramide-3 (26C), yeast-specific in the cytosol. Inositol phosphorylceramide synthase ceramide 3 26C yeast specific, encoded by RHOSPDRAFT_16857.
- GDP-mannose + 0.01 Inositol phosphorylceramide, ceramide-3 (26C), yeast-specific → GDP + H+ + 0.01 mannose-inositol phosphorylceramide, ceramide-3 (26C) in the cytosol. mannose-inositol phosphorylceramide synthase (ceramide-3, 26C), yeast-specific, encoded by RHOSPDRAFT_3011.
- 0.01 mannose-inositol phosphorylceramide, ceramide-3 (26C) + 0.01 phosphatidyl 1D myo inositol yeast specific → 0.01 1,2-Diacylglycerol, yeast-specific + 0.01 mannose-(inositol-P)2-ceramide, ceramide-3 (26C), yeast-specific in the cytosol. mannose inositol P 2 ceramide synthase ceramide 3 26C yeast specific, encoded by RHOSPDRAFT_36113.
- H2O + 0.01 mannose-(inositol-P)2-ceramide, ceramide-3 (26C), yeast-specific → Ceramide-3 Phytosphingosine:n-C26:0OH) + H+ + Mannose-(inositol-P)2 in the cytosol. Mannose-(inositol-P)2-ceramide, ceramide-3 (26C) phospholipase C, encoded by RHOSPDRAFT_36958.
- H2O + 0.01 mannose-inositol phosphorylceramide, ceramide-3 (26C) → Ceramide-3 Phytosphingosine:n-C26:0OH) + H+ + mannose-1D-myo-Inositol 1-phosphate in the cytosol. Mannose-inositol phosphorylceramide, ceramide-3 (26C) phospholipase C, encoded by RHOSPDRAFT_36958.
- H2O + 0.01 Inositol phosphorylceramide, ceramide-3 (26C), yeast-specific → Ceramide-3 Phytosphingosine:n-C26:0OH) + H+ + Inositol 1-phosphate in the cytosol. inositol phosphorylceramide, ceramide-3 (26C) phospholipase C, encoded by RHOSPDRAFT_36958.
- 0.01 mannose-inositol phosphorylceramide, ceramide-2 (26C), yeast-specific + 0.01 phosphatidyl 1D myo inositol yeast specific → 0.01 1,2-Diacylglycerol, yeast-specific + 0.01 mannose-(inositol-P)2-ceramide, ceramide-2 (26C), yeast-specific in the cytosol. mannose inositol P 2 ceramide synthase ceramide 2 24C yeast specific, encoded by RHOSPDRAFT_36113.
- H2O + 0.01 mannose-(inositol-P)2-ceramide, ceramide-2 (26C), yeast-specific → Ceramide-2 Phytosphingosine:n-C26:0) + H+ + Mannose-(inositol-P)2 in the cytosol. Mannose-(inositol-P)2-ceramide, ceramide-2 (26C) phospholipase C, encoded by RHOSPDRAFT_36958.
- H2O + 0.01 Inositol phosphorylceramide, ceramide-2 (26C), yeast-specific → Ceramide-2 Phytosphingosine:n-C26:0) + H+ + Inositol 1-phosphate in the cytosol. inositol phosphorylceramide, ceramide-2 (26C) phospholipase C, encoded by RHOSPDRAFT_36958.
- Phytosphingosine + tetracosanoyl-CoA (n-C24:0CoA) → Ceramide-2 Phytosphingosine:n-C24:0) + CoA + H+ in the cytosol. Ceramide-2 synthase (24C), encoded by RHOSPDRAFT_20762.
- Ceramide-2 Phytosphingosine:n-C24:0) + 0.01 phosphatidyl 1D myo inositol yeast specific → 0.01 1,2-Diacylglycerol, yeast-specific + 0.01 Inositol phosphorylceramide, ceramide-2 (24C), yeast-specific in the cytosol. Inositol phosphorylceramide synthase ceramide 2 24C yeast specific, encoded by RHOSPDRAFT_16857.
- GDP-mannose + 0.01 Inositol phosphorylceramide, ceramide-2 (24C), yeast-specific → GDP + H+ + 0.01 mannose-inositol phosphorylceramide, ceramide-2 (24C), yeast-specific in the cytosol. mannose-inositol phosphorylceramide synthase (ceramide-2, 24C), yeast-specific, encoded by RHOSPDRAFT_3011.
- 0.01 mannose-inositol phosphorylceramide, ceramide-2 (24C), yeast-specific + 0.01 phosphatidyl 1D myo inositol yeast specific → 0.01 1,2-Diacylglycerol, yeast-specific + 0.01 mannose-(inositol-P)2-ceramide, ceramide-2 (24C), yeast-specific in the cytosol. mannose inositol P 2 ceramide synthase ceramide 2 26C yeast specific, encoded by RHOSPDRAFT_36113.
- H2O + 0.01 mannose-(inositol-P)2-ceramide, ceramide-2 (24C), yeast-specific → Ceramide-2 Phytosphingosine:n-C24:0) + H+ + Mannose-(inositol-P)2 in the cytosol. Mannose-(inositol-P)2-ceramide, ceramide-2 (24C) phospholipase C, encoded by RHOSPDRAFT_36958.
- Ceramide-2 Phytosphingosine:n-C24:0) + H+ + NADPH + O2 → Ceramide-3 Phytosphingosine:n-C24:0OH) + H2O + NADP in the cytosol. Ceramide-3 synthase (24C), encoded by RHOSPDRAFT_23370.
- Ceramide-3 Phytosphingosine:n-C24:0OH) + 0.01 phosphatidyl 1D myo inositol yeast specific → 0.01 1,2-Diacylglycerol, yeast-specific + 0.01 Inositol phosphorylceramide, ceramide-3 (24C), yeast-specific in the cytosol. Inositol phosphorylceramide synthase ceramide 3 24C yeast specific, encoded by RHOSPDRAFT_16857.
- GDP-mannose + 0.01 Inositol phosphorylceramide, ceramide-3 (24C), yeast-specific → GDP + H+ + 0.01 mannose-inositol phosphorylceramide, ceramide-3 (24C), yeast-specific in the cytosol. mannose-inositol phosphorylceramide synthase (ceramide-3, 24C), yeast-specific, encoded by RHOSPDRAFT_3011.
- H2O + 0.01 mannose-inositol phosphorylceramide, ceramide-3 (24C), yeast-specific → Ceramide-3 Phytosphingosine:n-C24:0OH) + H+ + mannose-1D-myo-Inositol 1-phosphate in the cytosol. Mannose-inositol phosphorylceramide, ceramide-3 (24C) phospholipase C, encoded by RHOSPDRAFT_36958.
- 0.01 mannose-inositol phosphorylceramide, ceramide-3 (24C), yeast-specific + 0.01 phosphatidyl 1D myo inositol yeast specific → 0.01 1,2-Diacylglycerol, yeast-specific + 0.01 mannose-(inositol-P)2-ceramide, ceramide-3 (24C), yeast-specific in the cytosol. mannose inositol P 2 ceramide synthase ceramide 3 24C yeast specific, encoded by RHOSPDRAFT_36113.
- H2O + 0.01 mannose-(inositol-P)2-ceramide, ceramide-3 (24C), yeast-specific → Ceramide-3 Phytosphingosine:n-C24:0OH) + H+ + Mannose-(inositol-P)2 in the cytosol. Mannose-(inositol-P)2-ceramide, ceramide-3 (24C) phospholipase C, encoded by RHOSPDRAFT_36958.
- H2O + 0.01 Inositol phosphorylceramide, ceramide-3 (24C), yeast-specific → Ceramide-3 Phytosphingosine:n-C24:0OH) + H+ + Inositol 1-phosphate in the cytosol. inositol phosphorylceramide, ceramide-3 (24C) phospholipase C, encoded by RHOSPDRAFT_36958.
- H2O + 0.01 mannose-inositol phosphorylceramide, ceramide-2 (24C), yeast-specific → Ceramide-2 Phytosphingosine:n-C24:0) + H+ + mannose-1D-myo-Inositol 1-phosphate in the cytosol. Mannose-inositol phosphorylceramide, ceramide-2 (24C) phospholipase C, encoded by RHOSPDRAFT_36958.
- H2O + 0.01 Inositol phosphorylceramide, ceramide-2 (24C), yeast-specific → Ceramide-2 Phytosphingosine:n-C24:0) + H+ + Inositol 1-phosphate in the cytosol. inositol phosphorylceramide, ceramide-2 (24C) phospholipase C, encoded by RHOSPDRAFT_36958.
- ATP + Phytosphingosine → ADP + H+ + Phytosphingosine 1-phosphate in the cytosol. sphingolipid long chain base kinase (phytosphingosine), encoded by RHOSPDRAFT_22074.
- Phytosphingosine 1-phosphate → 2-Hydroxy-hexadecanal + Phosphoethanolamine in the cytosol. phytosphingosine phosphate lyase, encoded by RHOSPDRAFT_33957.
- Hexacosanoyl-CoA + Sphinganine → Ceramide-1 Sphinganine:n-C26:0) + CoA + H+ in the cytosol. Ceramide-1 synthase (26C), encoded by RHOSPDRAFT_20762.
- Ceramide-1 Sphinganine:n-C26:0) + 0.01 phosphatidyl 1D myo inositol yeast specific → 0.01 1,2-Diacylglycerol, yeast-specific + 0.01 Inositol phosphorylceramide, ceramide-1 (26C), yeast-specific in the cytosol. Inositol phosphorylceramide synthase ceramide 1 26C yeast specific, encoded by RHOSPDRAFT_16857.
- GDP-mannose + 0.01 Inositol phosphorylceramide, ceramide-1 (26C), yeast-specific → GDP + H+ + 0.01 mannose-inositol phosphorylceramide, ceramide-1 (26C), yeast-specific in the cytosol. mannose-inositol phosphorylceramide synthase (ceramide-1, 26C), yeast-specific, encoded by RHOSPDRAFT_3011.
- 0.01 mannose-inositol phosphorylceramide, ceramide-1 (26C), yeast-specific + 0.01 phosphatidyl 1D myo inositol yeast specific → 0.01 1,2-Diacylglycerol, yeast-specific + 0.01 mannose-(inositol-P)2-ceramide, ceramide-1 (26C), yeast-specific in the cytosol. mannose inositol P 2 ceramide synthase ceramide 1 26C yeast specific, encoded by RHOSPDRAFT_36113.
- H2O + 0.01 mannose-(inositol-P)2-ceramide, ceramide-1 (26C), yeast-specific → Ceramide-1 Sphinganine:n-C26:0) + H+ + Mannose-(inositol-P)2 in the cytosol. Mannose-(inositol-P)2-ceramide, ceramide-1 (26C) phospholipase C, encoded by RHOSPDRAFT_36958.
- H2O + 0.01 mannose-inositol phosphorylceramide, ceramide-1 (26C), yeast-specific → Ceramide-1 Sphinganine:n-C26:0) + H+ + mannose-1D-myo-Inositol 1-phosphate in the cytosol. Mannose-inositol phosphorylceramide, ceramide-1 (26C) phospholipase C, encoded by RHOSPDRAFT_36958.
- H2O + 0.01 Inositol phosphorylceramide, ceramide-1 (26C), yeast-specific → Ceramide-1 Sphinganine:n-C26:0) + H+ + Inositol 1-phosphate in the cytosol. inositol phosphorylceramide, ceramide-1 (26C) phospholipase C, encoded by RHOSPDRAFT_36958.